Glycolysis in Meridianimarinicoccus aquatilis

Class: Carbohydrate degradation. Proteins placed by automatic annotation (unreviewed entries).

Sub-pathway: D-glyceraldehyde 3-phosphate and glycerone phosphate from D-glucose
Step 2 of 4: glucose-6-phosphate isomerase (EC 5.3.1.9). Genes: pgi (E2L05_00045, A0A4R6B5F3)
  alpha-D-glucose 6-phosphate = beta-D-fructose 6-phosphate [RHEA:11816]
Step 4 of 4: fructose-bisphosphate aldolase (EC 4.1.2.13). Genes: E2L05_16560 (A0A4R6AT29)
  beta-D-fructose 1,6-bisphosphate = D-glyceraldehyde 3-phosphate + dihydroxyacetone phosphate [RHEA:14729]

Sub-pathway: D-glyceraldehyde 3-phosphate from glycerone phosphate
Step 1 of 1: triose-phosphate isomerase (EC 5.3.1.1). Genes: tpiA (E2L05_18625, A0A4R6AJF6), tpiA (E2L05_16580, A0A4R6AMQ7)
  D-glyceraldehyde 3-phosphate = dihydroxyacetone phosphate [RHEA:18585]

Sub-pathway: pyruvate from D-glyceraldehyde 3-phosphate
Step 2 of 5: phosphoglycerate kinase (EC 2.7.2.3). Genes: pgk (E2L05_09565, A0A4R6AUV0)
  (2R)-3-phosphoglycerate + ATP = (2R)-3-phospho-glyceroyl phosphate + ADP [RHEA:14801]
Step 3 of 5: phosphoglycerate mutase (2,3-diphosphoglycerate-dependent) (EC 5.4.2.11); phosphoglycerate mutase (2,3-diphosphoglycerate-independent) (EC 5.4.2.12). Genes: gpmI (E2L05_17500, A0A4R6AL30)
  (2R)-2-phosphoglycerate = (2R)-3-phosphoglycerate [RHEA:15901]
Step 4 of 5: phosphopyruvate hydratase (EC 4.2.1.11). Genes: eno (E2L05_16585, A0A4R6AQX7), eno (E2L05_00025, A0A4R6B4I7)
  (2R)-2-phosphoglycerate = phosphoenolpyruvate + H2O [RHEA:10164]
Step 5 of 5: pyruvate kinase (EC 2.7.1.40). Genes: pyk (E2L05_16595, A0A4R6ALX8), pyk (E2L05_08215, A0A4R6AXW2)
  pyruvate + ATP = phosphoenolpyruvate + ADP + H(+) [RHEA:18157]
